# Ribosome - Chlorobaculum parvum
KEGG pathway cpc03010
Organism: Chlorobaculum parvum (Prokaryotes > Bacteria > Chlorobiota > Chlorobaculum)
Derived from the reference map by orthology, which does not show that the pathway is active here.
Class: Genetic Information Processing > Translation

Genes
Cpar_1747: RNA binding S1 domain protein [K02945]
Cpar_0425: ribosomal protein S2 [K02967]
Cpar_0183: ribosomal protein S3 [K02982]
Cpar_0203: ribosomal protein S4 [K02986]
Cpar_0194: ribosomal protein S5 [K02988]
Cpar_0109: ribosomal protein S6 [K02990]
Cpar_0173: ribosomal protein S7 [K02992]
Cpar_0191: ribosomal protein S8 [K02994]
Cpar_0424: ribosomal protein S9 [K02996]
Cpar_0176: ribosomal protein S10 [K02946]
Cpar_0202: ribosomal protein S11 [K02948]
Cpar_0172: ribosomal protein S12 [K02950]
Cpar_0201: ribosomal protein S13 [K02952]
Cpar_0190: ribosomal protein S14 [K02954]
Cpar_1789: ribosomal protein S15 [K02956]
Cpar_1110: ribosomal protein S16 [K02959]
Cpar_0186: ribosomal protein S17 [K02961]
Cpar_0111: ribosomal protein S18 [K02963]
Cpar_0181: ribosomal protein S19 [K02965]
Cpar_1773: ribosomal protein S20 [K02968]
Cpar_0289: ribosomal protein S21 [K02970]
Cpar_1886: ribosomal protein L1 [K02863]
Cpar_0180: ribosomal protein L2 [K02886]
Cpar_0177: ribosomal protein L3 [K02906]
Cpar_0178: ribosomal protein L4/L1e [K02926]
Cpar_0189: ribosomal protein L5 [K02931]
Cpar_0192: ribosomal protein L6 [K02933]
Cpar_1884: ribosomal protein L7/L12 [K02935]
Cpar_0112: ribosomal protein L9 [K02939]
Cpar_1885: ribosomal protein L10 [K02864]
Cpar_1887: ribosomal protein L11 [K02867]
Cpar_0423: ribosomal protein L13 [K02871]
Cpar_0187: ribosomal protein L14 [K02874]
Cpar_0196: ribosomal protein L15 [K02876]
Cpar_0184: ribosomal protein L16 [K02878]
Cpar_0205: ribosomal protein L17 [K02879]
Cpar_0193: ribosomal protein L18 [K02881]
Cpar_1107: ribosomal protein L19 [K02884]
Cpar_0115: ribosomal protein L20 [K02887]
Cpar_1592: ribosomal protein L21 [K02888]
Cpar_0182: ribosomal protein L22/L17 [K02890]
Cpar_0179: Ribosomal protein L25/L23 [K02892]
Cpar_0188: ribosomal protein L24 [K02895]
Cpar_0795: ribosomal 5S rRNA E-loop binding protein Ctc/L25/TL5 [K02897]
Cpar_1593: ribosomal protein L27 [K02899]
Cpar_0575: ribosomal protein L28 [K02902]
Cpar_0185: ribosomal protein L29 [K02904]
Cpar_0195: ribosomal protein L30 [K02907]
Cpar_0383: ribosomal protein L31 [K02909]
Cpar_0133: ribosomal protein L32 [K02911]
Cpar_0786: ribosomal protein L33 [K02913]
Cpar_0116: ribosomal protein L35 [K02916]
Cpar_0200: ribosomal protein L36 [K02919]
Cpar_R0003: 16S ribosomal RNA [K01977]
Cpar_R0010: 16S ribosomal RNA [K01977]
Cpar_R0006: 23S ribosomal RNA [K01980]
Cpar_R0013: 23S ribosomal RNA [K01980]
Cpar_R0007: 5S ribosomal RNA [K01985]
Cpar_R0014: 5S ribosomal RNA [K01985]
